# Protein biosynthesis > translation initiation > mRNA loading > eIF-iso4F unwinding complex

Organism: Setaria italica
Source: MapMan bin assignment (PLAZA 5.0)

Protein biosynthesis > translation initiation > mRNA loading > eIF-iso4F unwinding complex > component eIF-iso4E (1):
- Seita.9G227500

Protein biosynthesis > translation initiation > mRNA loading > eIF-iso4F unwinding complex > component eIF-iso4G (2):
Seita.7G154900, Seita.1G229900

Identifier: 17.4.2.4
Parent bin: Protein biosynthesis > translation initiation > mRNA loading
Child terms with annotated genes: Protein biosynthesis > translation initiation > mRNA loading > eIF-iso4F unwinding complex > component eIF-iso4E (1); Protein biosynthesis > translation initiation > mRNA loading > eIF-iso4F unwinding complex > component eIF-iso4G (2)
